One subsystem of Gut microbiome atlas model msp_2054, a genome-scale metabolic model of unclassified Ruminococcaceae (metagenomic species pangenome msp_2054): 4 reactions.
The model file names no subsystems; reactions are grouped by the subsystem or pathway that their identifiers have in BiGG, VMH, KEGG or MetaCyc, so a group may be only a fragment of its pathway.

1. sn-Glycerol-3-phosphate:NADP+ 2-oxidoreductase, EC 1.1.1.261, 1.1.1.94
   NADPH + H+ + Glycerone-phosphate → NADP + Glycerol-3-phosphate  (cytosol)

2. CTP:sn-glycerol-3-phosphate cytidylyltransferase, EC 2.7.7.39
   CTP + Glycerol-3-phosphate ⇌ PPi + CDPglycerol  (cytosol)

3. CTP:choline-phosphate cytidylyltransferase, EC 2.7.7.15
   CTP + Phosphocholine ⇌ PPi + CDPcholine  (cytosol)

4. rxn06233, EC 1.1.1.101
   NADPH + H+ + Acylglycerone phosphate → NADP + 1-Acyl-sn-glycerol 3-phosphate  (cytosol)

Subsystem: Glycerophospholipid metabolism